A KEGG organism pathway
Organism: Punctularia strigosozonata (Eukaryotes > Fungi > Basidiomycetes > Agaricomycetes)
Derived from the reference map by orthology, which does not show that the pathway is active here.

Interactions and regulation (reference wiring, genes placed by orthology)
- Key: -> activation, -| inhibition, => induced expression, =| repressed expression, --- binding, -+- dissociation, ..> indirect effect, -/- lost interaction, ... state change.
- PUNSTDRAFT_97607 [RAD50] --- PUNSTDRAFT_110539 [MRE11]
- PUNSTDRAFT_117563 [BRCA2] --- PUNSTDRAFT_86232 [SHFM1]

Genes
- PUNSTDRAFT_97607: hypothetical protein [K10866; EC 3.6.-.-]
- PUNSTDRAFT_110539: DNA repair exonuclease [K10865]
- PUNSTDRAFT_101425: hypothetical protein [K04728; EC 2.7.11.1]
- PUNSTDRAFT_117563: hypothetical protein [K08775]
- PUNSTDRAFT_86232: hypothetical protein [K10881]
- PUNSTDRAFT_104588: replication factor-a protein [K07466]
- PUNSTDRAFT_114758: hypothetical protein [K10739]
- PUNSTDRAFT_144104: hypothetical protein [K10870]
- PUNSTDRAFT_101755: P-loop containing nucleoside triphosphate hydrolase protein [K10871]
- PUNSTDRAFT_38523: hypothetical protein [K10879]
- PUNSTDRAFT_45729: SNF2 family domain-containing protein [K10875; EC 5.6.2.-]
- PUNSTDRAFT_141784: hypothetical protein [K10877; EC 5.6.2.-]
- PUNSTDRAFT_73633: delta DNA polymerase [K02327; EC 2.7.7.7]
- PUNSTDRAFT_139385: hypothetical protein [K02328]
- PUNSTDRAFT_143307: hypothetical protein [K03504]
- PUNSTDRAFT_54280: hypothetical protein [K03505]
- PUNSTDRAFT_62636: prokaryotic type I DNA topoisomerase [K03165; EC 5.6.2.1]

This pathway is Homologous recombination - Punctularia strigosozonata.
KEGG pathway psq03440
Class: Genetic Information Processing > Replication and repair
